Organism: Arabidopsis thaliana
Source: MapMan bin assignment (MapMan store resource 532)

Genes assigned to this bin (30):
- AT1G48800 (Terpenoid cyclases/Protein prenyltransferases superfamily protein)
- AT3G32030 (Terpenoid cyclases/Protein prenyltransferases superfamily protein)
- TPS-CIN (terpene synthase-like sequence-1,8-cineole)
- AT4G20200 (Terpenoid cyclases/Protein prenyltransferases superfamily protein)
- AT1G66020 (Terpenoid cyclases/Protein prenyltransferases superfamily protein)
- AT2G23230 (Terpenoid cyclases/Protein prenyltransferases superfamily protein)
- AT3G14520 (Terpenoid cyclases/Protein prenyltransferases superfamily protein)
- TPS04 (terpene synthase 04)
- AT3G29110 (Terpenoid cyclases/Protein prenyltransferases superfamily protein)
- AT5G44630 (Terpenoid cyclases/Protein prenyltransferases superfamily protein)
- AT1G31950 (Terpenoid cyclases/Protein prenyltransferases superfamily protein)
- TPS14 (terpene synthase 14)
- AT4G20230 (terpenoid synthase superfamily protein)
- TS1 (terpene synthase 1)
- AT3G29410 (Terpenoid cyclases/Protein prenyltransferases superfamily protein)
- AT1G33750 (Terpenoid cyclases/Protein prenyltransferases superfamily protein)
- AT1G70080 (Terpenoid cyclases/Protein prenyltransferases superfamily protein)
- AT3G25810 (Terpenoid cyclases/Protein prenyltransferases superfamily protein)
- AT4G20210 (Terpenoid cyclases/Protein prenyltransferases superfamily protein)
- AT3G14540 (Terpenoid cyclases/Protein prenyltransferases superfamily protein)
- TPS13 (terpenoid synthase 13)
- AT3G14490 (Terpenoid cyclases/Protein prenyltransferases superfamily protein)
- AT5G48110 (Terpenoid cyclases/Protein prenyltransferases superfamily protein)
- TPS21 (terpene synthase 21)
- TPS10
- TPS12 (terpenoid synthase 12)
- AT1G48820 (Terpenoid cyclases/Protein prenyltransferases superfamily protein)
- TPS03 (terpene synthase 03)
- AT3G29190 (Terpenoid cyclases/Protein prenyltransferases superfamily protein)
- TPS02 (terpene synthase 02)

MapMan bin: Secondary metabolism > terpenoids > terpene biosynthesis > mono-/sesquiterpene-/diterpene synthase
Identifier: 9.1.4.2
Parent bin: Secondary metabolism > terpenoids > terpene biosynthesis
